Glycolysis in Roseovarius bejariae

Class: Carbohydrate degradation. Proteins placed by automatic annotation (unreviewed entries).

Sub-pathway: D-glyceraldehyde 3-phosphate and glycerone phosphate from D-glucose
Step 2 of 4: glucose-6-phosphate isomerase (EC 5.3.1.9). Genes: pgi (FDP25_15150, A0A844CPK8)
  alpha-D-glucose 6-phosphate = beta-D-fructose 6-phosphate [RHEA:11816]

Sub-pathway: D-glyceraldehyde 3-phosphate from glycerone phosphate
Step 1 of 1: triose-phosphate isomerase (EC 5.3.1.1). Genes: tpiA (FDP25_00510, A0A844CRL3)
  D-glyceraldehyde 3-phosphate = dihydroxyacetone phosphate [RHEA:18585]

Sub-pathway: pyruvate from D-glyceraldehyde 3-phosphate
Step 2 of 5: phosphoglycerate kinase (EC 2.7.2.3). Genes: pgk (FDP25_13515, A0A844CZD5)
  (2R)-3-phosphoglycerate + ATP = (2R)-3-phospho-glyceroyl phosphate + ADP [RHEA:14801]
Step 3 of 5: phosphoglycerate mutase (2,3-diphosphoglycerate-dependent) (EC 5.4.2.11); phosphoglycerate mutase (2,3-diphosphoglycerate-independent) (EC 5.4.2.12). Genes: gpmI (FDP25_05705, A0A844CXY9)
  (2R)-2-phosphoglycerate = (2R)-3-phosphoglycerate [RHEA:15901]
Step 4 of 5: phosphopyruvate hydratase (EC 4.2.1.11). Genes: eno (FDP25_15155, A0A844D601)
  (2R)-2-phosphoglycerate = phosphoenolpyruvate + H2O [RHEA:10164]
Step 5 of 5: pyruvate kinase (EC 2.7.1.40). Genes: pyk (FDP25_09890, A0A844CLT2)
  pyruvate + ATP = phosphoenolpyruvate + ADP + H(+) [RHEA:18157]

Not placed at a step:
Other members. Genes: FDP25_13510 (A0A844CSM1)
